Target: Tsr2
Organism: Mus musculus (translated from human by orthology)
Identifier: Q8C8T8
Protein name: Pre-rRNA-processing protein TSR2 homolog

Regulation collected from pathway and interaction resources:
- Binding partners, no direction known: Gabarap [HINT, HuRI, IntAct; PMID 20562859, 32296183]; Gabarapl2 [HINT, HuRI, IntAct; PMID 20562859, 25416956, 32296183]; Rps26 [BioGRID, HINT, HPRD, HuRI, IntAct, SPIKE; PMID 30201955, 35271311, 16189514, 19060904, 25416956, 32296183, 17145710]; Zbtb9 [HuRI, IntAct; PMID 25416956, 32296183]